# Nucleotide excision repair - Paraburkholderia xenovorans LB400
KEGG pathway bxe03420
Organism: Paraburkholderia xenovorans LB400 (Prokaryotes > Bacteria > Betaproteobacteria > Paraburkholderia)
Genes are placed on KEGG's reference pathway by orthology. The organism may not use every step.
Class: Genetic Information Processing > Replication and repair

Nucleotide excision repair (NER) is a mechanism to recognize and repair bulky DNA damage caused by compounds, environmental carcinogens, and exposure to UV-light. In humans hereditary defects in the NER pathway are linked to at least three diseases: xeroderma pigmentosum (XP), Cockayne syndrome (CS), and trichothiodystrophy (TTD). The repair of damaged DNA involves at least 30 polypeptides within two different sub-pathways of NER known as transcription-coupled repair (TCR-NER) and global genome repair (GGR-NER). TCR refers to the expedited repair of lesions located in the actively transcribed strand of genes by RNA polymerase II (RNAP II). In GGR-NER the first step of damage recognition involves XPC-hHR23B complex together with XPE complex (in prokaryotes, uvrAB complex). The following steps of GGR-NER and TCR-NER are similar.

## Genes
Bxe_A2313: transcription-repair coupling factor [K03723; EC 5.6.2.4]
Bxe_A0918: Excinuclease ABC, A subunit [K03701]
Bxe_A3001: UvrA family protein [K03701]
Bxe_A4108: Excinuclease ABC subunit A [K03701]
Bxe_A3153: Excinuclease ABC subunit B [K03702]
Bxe_A1095: Excinuclease ABC subunit C [K03703]
Bxe_A1045: Putative DNA helicase [K03657; EC 5.6.2.4]
Bxe_A1337: ATP-dependent DNA helicase UvrD [K03657; EC 5.6.2.4]
Bxe_A1801: Conserved hypothetical protein [K03657; EC 5.6.2.4]
Bxe_B2834: DNA polymerase A [K02335; EC 2.7.7.7]
Bxe_A1676: NAD-dependent DNA ligase [K01972; EC 6.5.1.2]
Bxe_B1180: conserved hypothetical protein [K10844; EC 5.6.2.3]
